Organism: Pisum sativum
Source: MapMan bin assignment (PLAZA 5.0)

Genes assigned to this bin (2):
- Psat7g218800
- Psat5g094160

MapMan bin: Protein translocation > chloroplast > thylakoid membrane SRP insertion system > membrane insertase (ALB3/ALB4)
Identifier: 23.1.7.5
Parent bin: Protein translocation > chloroplast > thylakoid membrane SRP insertion system
